MapMan bin: Protein homeostasis > ubiquitin-proteasome system > membrane-associated protein degradation > chloroplast-associated protein degradation (CHLORAD) > protein retrotranslocase (SP2)
Species: Oryza alta
Database: MapMan bin assignment (PLAZA 5.0)
Identifier: 19.2.4.3.2
Parent bin: Protein homeostasis > ubiquitin-proteasome system > membrane-associated protein degradation > chloroplast-associated protein degradation (CHLORAD)

Genes assigned to this bin (1):
- GWHGAZTO084587
